Ent-kaurene biosynthesis

Organism: Humulus lupulus var. lupulus
Source: Plant Reactome R-HLP-1119348; GO: ent-kaurene biosynthetic process (GO:0033332)

Inferred computationally, by protein orthology, from the curated rice pathway; names of forms and residue numbers follow that pathway's proteins.

Part of: Secondary metabolism

Steps in order:

Reaction 1: ent-copalyl diphosphate synthase
Inputs: geranylgeranyl diphosphate
Outputs: ent-copalyl diphosphate
Location: plastid stroma
Catalysed by: Homologues of ent-kaurene synthase A [chloroplast], ent-copalyl diphosphate synthase activity (EC 5.5.1.13)
Where:
  geranylgeranyl diphosphate = 2-trans,6-trans,10-trans-geranylgeranyl diphosphate
  ent-copalyl diphosphate = 5beta,9alpha,10alpha-labda-8(20),13-dien-15-yl diphosphate
  Homologues of ent-kaurene synthase A = any of HUMLU_pri_000894F.g32.t3, HUMLU_pri_000068F.g53.t2, HUMLU_pri_000894F.g31.t1
Leads to: step 2

Reaction 2: Ent-kaurene synthase
Inputs: ent-copalyl diphosphate [plastid stroma]
Outputs: PPi [chloroplast] + ent-kaur-16-ene [plastid stroma]
Catalysed by: Homologues of ent-kaurene synthase [chloroplast], ent-kaurene synthase activity (EC 4.2.3.19)
Where:
  ent-kaur-16-ene = ent-kaurene
  Homologues of ent-kaurene synthase = any of HUMLU_pri_001114F.g5.t1, HUMLU_pri_003884F.g3.t1, HUMLU_pri_001114F.g6.t1, HUMLU_pri_003884F.g2.t1

Members (7): HUMLU_pri_000068F.g53.t2, HUMLU_pri_000894F.g31.t1, HUMLU_pri_000894F.g32.t3, HUMLU_pri_001114F.g5.t1, HUMLU_pri_001114F.g6.t1, HUMLU_pri_003884F.g2.t1, HUMLU_pri_003884F.g3.t1